Organism: Flavobacterium enshiense DK69. Proteins placed by automatic annotation (unreviewed entries).

Sub-pathway: L-lysine from L-alpha-aminoadipate (fungal route)
Step 3 of 3: saccharopine dehydrogenase (NAD(+), L-lysine-forming) (EC 1.5.1.7). Genes: Q767_10750 (V6S8M8)
  L-saccharopine + NAD(+) + H2O = L-lysine + 2-oxoglutarate + NADH + H(+) [RHEA:12440]

Pathway: L-lysine biosynthesis via AAA pathway (amino-acid biosynthesis) in Flavobacterium enshiense DK69.
